# Dioxin degradation - Rathayibacter rathayi
KEGG pathway rry00621
Organism: Rathayibacter rathayi (Prokaryotes > Bacteria > Actinomycetota > Rathayibacter)
Derived from the reference map by orthology, which does not show that the pathway is active here.
Class: Metabolism > Xenobiotics biodegradation and metabolism

Dioxins and dioxin-like compounds, including PCDDs, PCDFs and PCBs, are persistent organic pollutants (POPs) that are resistant to environmental degradation. However, POPs can be degraded by certain microorganisms with acquisition of a novel set of enzymes, such as biphenyl degradation by Paraburkholderia xenovorans LB400 involving four novel enzymes encoded in operon-like structures. DDT, another POP, and carbazol are also known to be degraded in similar pathways.

## Reactions
- 4-Hydroxy-2-oxopentanoate => Pyruvate + Acetaldehyde. Acetaldehyde + Pyruvate <=> 4-Hydroxy-2-oxopentanoate (R00750, EC 4.1.3.39). Catalysed by 4-hydroxy 2-oxovalerate aldolase: C1O28_07930.
- 2-Hydroxymuconate <=> gamma-Oxalocrotonate (R03966, EC 5.3.2.6). Catalysed by 4-oxalocrotonate tautomerase: C1O28_07945.
